A KEGG organism pathway
Organism: Formosa sediminum (Prokaryotes > Bacteria > Bacteroidota > Formosa)
Derived from the reference map by orthology, which does not show that the pathway is active here.

Reaction sequence 1 (genes listed for only part of it):
(1) Malonyl-[acyl-carrier protein] => Malonyl-[acp] methyl ester. Reaction R09543. No gene is listed for this step.
(2) Malonyl-[acp] methyl ester => 3-Ketoglutaryl-[acp] methyl ester. Malonyl-[acp] methyl ester + Malonyl-[acyl-carrier protein] <=> 3-Ketoglutaryl-[acp] methyl ester + CO2 + Acyl-carrier protein (R10115, EC 2.3.1.179). Catalysed by 3-oxoacyl-[acyl-carrier-protein] synthase II: fabF (FNB79_03405).
(3) 3-Ketoglutaryl-[acp] methyl ester => 3-Hydroxyglutaryl-[acp] methyl ester. 3-Ketoglutaryl-[acp] methyl ester + NADPH + H+ <=> 3-Hydroxyglutaryl-[acp] methyl ester + NADP+ (R10116, EC 1.1.1.100). Catalysed by 3-oxoacyl-[acyl-carrier protein] reductase: FNB79_01470, FNB79_13325, fabG (FNB79_13830).
(4) 3-Hydroxyglutaryl-[acp] methyl ester => Enoylglutaryl-[acp] methyl ester. Reaction R10117. No gene is listed for this step.
(5) Enoylglutaryl-[acp] methyl ester => Glutaryl-[acp] methyl ester. Enoylglutaryl-[acp] methyl ester + NADPH + H+ <=> Glutaryl-[acp] methyl ester + NADP+ (R10118, EC 1.3.1.10). Catalysed by enoyl-[acyl-carrier protein] reductase I: FNB79_17005.
(6) Glutaryl-[acp] methyl ester => 3-Ketopimeloyl-[acp] methyl ester. Glutaryl-[acp] methyl ester + Malonyl-[acyl-carrier protein] <=> 3-Ketopimeloyl-[acp] methyl ester + CO2 + Acyl-carrier protein (R10119, EC 2.3.1.179). Catalysed by 3-oxoacyl-[acyl-carrier-protein] synthase II: fabF.
(7) 3-Ketopimeloyl-[acp] methyl ester => 3-Hydroxypimeloyl-[acp] methyl ester. 3-Ketopimeloyl-[acp] methyl ester + NADPH + H+ <=> 3-Hydroxypimeloyl-[acp] methyl ester + NADP+ (R10120, EC 1.1.1.100). Catalysed by 3-oxoacyl-[acyl-carrier protein] reductase: FNB79_01470, FNB79_13325, fabG.
(8) 3-Hydroxypimeloyl-[acp] methyl ester => Enoylpimeloyl-[acp] methyl ester. Reaction R10121. No gene is listed for this step.
(9) Enoylpimeloyl-[acp] methyl ester => Pimeloyl-[acyl-carrier protein] methyl ester. Enoylpimeloyl-[acp] methyl ester + NADPH + H+ <=> Pimeloyl-[acyl-carrier protein] methyl ester + NADP+ (R10122, EC 1.3.1.10). Catalysed by enoyl-[acyl-carrier protein] reductase I: FNB79_17005.
(10) Pimeloyl-[acyl-carrier protein] methyl ester => Pimeloyl-[acyl-carrier protein]. Reaction R09725. No gene is listed for this step.

Further reactions:
  Pimeloyl-[acyl-carrier protein] => 8-Amino-7-oxononanoate. Pimeloyl-[acyl-carrier protein] + L-Alanine <=> 8-Amino-7-oxononanoate + Acyl-carrier protein + CO2 (R10124, EC 2.3.1.47). Catalysed by 8-amino-7-oxononanoate synthase: FNB79_05985.
  Pimeloyl-CoA => 8-Amino-7-oxononanoate. Pimeloyl-CoA + L-Alanine <=> 8-Amino-7-oxononanoate + CoA + CO2 (R03210, EC 2.3.1.47). Catalysed by 8-amino-7-oxononanoate synthase: FNB79_05985.
  Biotin => Biotinyl-5'-AMP. ATP + Biotin <=> Diphosphate + Biotinyl-5'-AMP (R01074, EC 6.3.4.15). Catalysed by BirA family transcriptional regulator, biotin operon repressor / biotin---[acetyl-CoA-carboxylase] ligase: FNB79_07545.
  Biotinyl-5'-AMP => Holo-[carboxylase]. Biotinyl-5'-AMP + Apo-[carboxylase] <=> AMP + Holo-[carboxylase] (R05145, EC 6.3.4.15). Catalysed by BirA family transcriptional regulator, biotin operon repressor / biotin---[acetyl-CoA-carboxylase] ligase: FNB79_07545.

This pathway is Biotin metabolism - Formosa sediminum.
KEGG pathway fop00780
Class: Metabolism > Metabolism of cofactors and vitamins
